One subsystem of EMBL GEMs Anaerobacillus arseniciselenatis DSM 15340, a genome-scale metabolic model of Anaerobacillus arseniciselenatis DSM 15340: 3 reactions and 6 genes.
The model file names no subsystems; reactions are grouped by the subsystem or pathway that their identifiers have in BiGG, VMH, KEGG or MetaCyc, so a group may be only a fragment of its pathway.

reaction | equation | compartment | EC | gene rule | PMID
Inositol 2-dehydrogenase | Myo-Inositol + NAD+ => H+ + NADH + 2-Inosose | cytosol | 1.1.1.18 | WP_071313521.1 | -
3-oxoacid CoA-transferase (Succinyl-CoA: acetoacetate) | Acetoacetate + Succinyl-CoA => Acetoacetyl-CoA + Succinate | cytosol | 2.8.3.5 | WP_071314842.1 and WP_071314843.1 | -
Fumarate reductase / succinate dehydrogenase (irreversible) (periplasmic, membrane potential dissipating) | Menaquinone 8 [cytosol] + Succinate [cytosol] + 2 H+ [periplasm] => Fumarate [cytosol] + 2 H+ [cytosol] + Menaquinol 8 [cytosol] | several | - | WP_071312791.1 and WP_071312792.1 and WP_071312793.1 | -

Genes: WP_071312791.1, WP_071312792.1, WP_071312793.1, WP_071313521.1, WP_071314842.1, WP_071314843.1

Subsystem: Central Metabolism